Pathway: Alanine, aspartate and glutamate metabolism - Anopheles nili
KEGG pathway anil00250
Organism: Anopheles nili (Eukaryotes > Animals > Insects > Diptera)
Projected from a reference pathway through KEGG orthologs, so not all of it need apply to this organism.
Only part of this genome's gene assignments is listed here.
Class: Metabolism > Amino acid metabolism

## GABA (gamma-Aminobutyrate) shunt (module M00027, complete in this genome)
1) L-Glutamate => 4-Aminobutanoate. L-Glutamate <=> 4-Aminobutanoate + CO2 (R00261, EC 4.1.1.15). Catalysed by glutamate decarboxylase: Gad1 (128723386).
2) 4-Aminobutanoate <=> Succinate semialdehyde. 4-Aminobutanoate + 2-Oxoglutarate <=> Succinate semialdehyde + L-Glutamate (R01648, EC 2.6.1.19). Catalysed by 4-aminobutyrate aminotransferase / (S)-3-amino-2-methylpropionate transaminase: Gabat (128722863).
3) Succinate semialdehyde => Succinate. Succinate semialdehyde + NAD+ + H2O <=> Succinate + NADH + H+ (R00713, EC 1.2.1.24). Catalysed by succinate-semialdehyde dehydrogenase: Ssadh (128721081).

## Further reactions
L-Glutamine + 2-Oxoglutarate => L-Glutamate. 2 L-Glutamate + NAD+ <=> L-Glutamine + 2-Oxoglutarate + NADH + H+ (R00093, EC 1.4.1.14). Catalysed by glutamate synthase (NADH): 128727177.
L-Glutamine => Ammonia + L-Glutamate. L-Glutamine + H2O <=> L-Glutamate + Ammonia (R00256, EC 3.5.1.2, 6.3.5.5). Catalysed by glutaminase: GLS (128721442); carbamoyl-phosphate synthase / aspartate carbamoyltransferase / dihydroorotase: rudimentary (128729251).
L-Glutamine => Carbamoyl phosphate. 2 ATP + L-Glutamine + HCO3- + H2O <=> 2 ADP + Orthophosphate + L-Glutamate + Carbamoyl phosphate (R00575, EC 6.3.5.5). Catalysed by carbamoyl-phosphate synthase / aspartate carbamoyltransferase / dihydroorotase: rudimentary.
2-Oxoglutaramate => 2-Oxoglutarate. 2-Oxoglutaramate + H2O <=> 2-Oxoglutarate + Ammonia (R00269, EC 3.5.1.3). Catalysed by omega-amidase: 128720421.
L-Glutamine => D-Glucosamine 6-phosphate. L-Glutamine + D-Fructose 6-phosphate <=> L-Glutamate + D-Glucosamine 6-phosphate (R00768, EC 2.6.1.16). Catalysed by glutamine---fructose-6-phosphate transaminase (isomerizing): 128721291.
L-Glutamine => 5-Phosphoribosylamine. 5-Phosphoribosylamine + Diphosphate + L-Glutamate <=> L-Glutamine + 5-Phospho-alpha-D-ribose 1-diphosphate + H2O (R01072, EC 2.4.2.14). Catalysed by amidophosphoribosyltransferase: 128728616.
L-Alanine <=> Pyruvate. L-Alanine + 2-Oxoglutarate <=> Pyruvate + L-Glutamate (R00258, EC 2.6.1.2). Catalysed by alanine transaminase: 128729332.
L-Alanine => Pyruvate. L-Alanine + Glyoxylate <=> Pyruvate + Glycine (R00369, EC 2.6.1.44). Catalysed by alanine-glyoxylate transaminase / (R)-3-amino-2-methylpropionate-pyruvate transaminase: 128730237; alanine-glyoxylate transaminase / serine-glyoxylate transaminase / serine-pyruvate transaminase: 128720180.
2-Oxosuccinamate => Oxaloacetate. 2-Oxosuccinamate + H2O <=> Oxaloacetate + Ammonia (R00348, EC 3.5.1.3). Catalysed by omega-amidase: 128720421.
L-Aspartate <=> Oxaloacetate. L-Aspartate + 2-Oxoglutarate <=> Oxaloacetate + L-Glutamate (R00355, EC 2.6.1.1). Catalysed by aspartate aminotransferase, mitochondrial: Got2 (128726957).
D-Aspartate => Oxaloacetate. D-Aspartate + H2O + Oxygen <=> Oxaloacetate + Ammonia + Hydrogen peroxide (R00359, EC 1.4.3.1). Catalysed by D-aspartate oxidase: Daao1 (128725373).
L-Aspartate => N6-(1,2-Dicarboxyethyl)-AMP. GTP + IMP + L-Aspartate <=> GDP + Orthophosphate + N6-(1,2-Dicarboxyethyl)-AMP (R01135, EC 6.3.4.4). Catalysed by adenylosuccinate synthase: Adss (128721494).
N6-(1,2-Dicarboxyethyl)-AMP => Fumarate. N6-(1,2-Dicarboxyethyl)-AMP <=> Fumarate + AMP (R01083, EC 4.3.2.2). Catalysed by adenylosuccinate lyase: Adsl (128731227).
L-Aspartate => N-Carbamoyl-L-aspartate. Carbamoyl phosphate + L-Aspartate <=> Orthophosphate + N-Carbamoyl-L-aspartate (R01397, EC 2.1.3.2). Catalysed by carbamoyl-phosphate synthase / aspartate carbamoyltransferase / dihydroorotase: rudimentary.
L-Aspartate => N-(L-Arginino)succinate. ATP + L-Citrulline + L-Aspartate <=> AMP + Diphosphate + N-(L-Arginino)succinate (R01954, EC 6.3.4.5). Catalysed by argininosuccinate synthase: Ass (128731819).
N-(L-Arginino)succinate => Fumarate. N-(L-Arginino)succinate <=> Fumarate + L-Arginine (R01086, EC 4.3.2.1). Catalysed by argininosuccinate lyase: Argl (128726771).

## Modules complete in this genome
GABA (gamma-Aminobutyrate) shunt (M00027)
